# Biotin metabolism - Engelhardtia mirabilis
KEGG pathway pbap00780
Organism: Engelhardtia mirabilis (Prokaryotes > Bacteria > Planctomycetota > Engelhardtia)
Projected from a reference pathway through KEGG orthologs, so not all of it need apply to this organism.
Only part of this genome's gene assignments is listed here.
Class: Metabolism > Metabolism of cofactors and vitamins

## Biotin biosynthesis, pimeloyl-ACP/CoA => biotin (module M00123, complete in this genome)
Step 1: Pimeloyl-[acyl-carrier protein] => 8-Amino-7-oxononanoate. Pimeloyl-[acyl-carrier protein] + L-Alanine <=> 8-Amino-7-oxononanoate + Acyl-carrier protein + CO2 (R10124, EC 2.3.1.47). Catalysed by 8-amino-7-oxononanoate synthase: bioF (Pla133_50460).
Step 2: New starting compound: Pimeloyl-CoA => 8-Amino-7-oxononanoate. Pimeloyl-CoA + L-Alanine <=> 8-Amino-7-oxononanoate + CoA + CO2 (R03210, EC 2.3.1.47). Catalysed by 8-amino-7-oxononanoate synthase: bioF.
Step 3: 8-Amino-7-oxononanoate => 7,8-Diaminononanoate. S-Adenosyl-L-methionine + 8-Amino-7-oxononanoate <=> S-Adenosyl-4-methylthio-2-oxobutanoate + 7,8-Diaminononanoate (R03231, EC 2.6.1.62). Catalysed by adenosylmethionine---8-amino-7-oxononanoate aminotransferase: bioA (Pla133_50480).
Step 4: 7,8-Diaminononanoate => Dethiobiotin. ATP + 7,8-Diaminononanoate + CO2 <=> ADP + Orthophosphate + Dethiobiotin (R03182, EC 6.3.3.3). Catalysed by dethiobiotin synthetase: bioD (Pla133_50470).
Step 5: Dethiobiotin => Biotin. Dethiobiotin + Sulfur donor + 2 S-Adenosyl-L-methionine + 2 e- + 2 H+ <=> Biotin + 2 L-Methionine + 2 5'-Deoxyadenosine (R01078, EC 2.8.1.6). Catalysed by biotin synthase: bioB (Pla133_50450).

## Pimeloyl-ACP biosynthesis, BioC-BioH pathway, malonyl-ACP => pimeloyl-ACP (module M00572, partly present)
Step 1: Malonyl-[acyl-carrier protein] => Malonyl-[acp] methyl ester. Reaction R09543.
Step 2: Malonyl-[acp] methyl ester => 3-Ketoglutaryl-[acp] methyl ester. Malonyl-[acp] methyl ester + Malonyl-[acyl-carrier protein] <=> 3-Ketoglutaryl-[acp] methyl ester + CO2 + Acyl-carrier protein (R10115, EC 2.3.1.179). Catalysed by 3-oxoacyl-[acyl-carrier-protein] synthase II: fabF_1 (Pla133_18030), fabF_2 (Pla133_26200).
Step 3: 3-Ketoglutaryl-[acp] methyl ester => 3-Hydroxyglutaryl-[acp] methyl ester. 3-Ketoglutaryl-[acp] methyl ester + NADPH + H+ <=> 3-Hydroxyglutaryl-[acp] methyl ester + NADP+ (R10116, EC 1.1.1.100). Catalysed by 3-oxoacyl-[acyl-carrier protein] reductase: fabG_2 (Pla133_23350), fabG_3 (Pla133_26180), Pla133_26890, fabG_4 (Pla133_37460).
Step 4: 3-Hydroxyglutaryl-[acp] methyl ester => Enoylglutaryl-[acp] methyl ester. 3-Hydroxyglutaryl-[acp] methyl ester <=> Enoylglutaryl-[acp] methyl ester + H2O (R10117, EC 4.2.1.59). Catalysed by 3-hydroxyacyl-[acyl-carrier-protein] dehydratase: fabZ_1 (Pla133_17990), fabZ_2 (Pla133_33590).
Step 5: Enoylglutaryl-[acp] methyl ester => Glutaryl-[acp] methyl ester. Enoylglutaryl-[acp] methyl ester + NADPH + H+ <=> Glutaryl-[acp] methyl ester + NADP+ (R10118, EC 1.3.1.10). Catalysed by enoyl-[acyl-carrier protein] reductase I: fabI_1 (Pla133_17980), fabI_2 (Pla133_43450).
Step 6: Glutaryl-[acp] methyl ester => 3-Ketopimeloyl-[acp] methyl ester. Glutaryl-[acp] methyl ester + Malonyl-[acyl-carrier protein] <=> 3-Ketopimeloyl-[acp] methyl ester + CO2 + Acyl-carrier protein (R10119, EC 2.3.1.179). Catalysed by 3-oxoacyl-[acyl-carrier-protein] synthase II: fabF_1, fabF_2.
Step 7: 3-Ketopimeloyl-[acp] methyl ester => 3-Hydroxypimeloyl-[acp] methyl ester. 3-Ketopimeloyl-[acp] methyl ester + NADPH + H+ <=> 3-Hydroxypimeloyl-[acp] methyl ester + NADP+ (R10120, EC 1.1.1.100). Catalysed by 3-oxoacyl-[acyl-carrier protein] reductase: fabG_2, fabG_3, Pla133_26890, fabG_4.
Step 8: 3-Hydroxypimeloyl-[acp] methyl ester => Enoylpimeloyl-[acp] methyl ester. 3-Hydroxypimeloyl-[acp] methyl ester <=> Enoylpimeloyl-[acp] methyl ester + H2O (R10121, EC 4.2.1.59). Catalysed by 3-hydroxyacyl-[acyl-carrier-protein] dehydratase: fabZ_1, fabZ_2.
Step 9: Enoylpimeloyl-[acp] methyl ester => Pimeloyl-[acyl-carrier protein] methyl ester. Enoylpimeloyl-[acp] methyl ester + NADPH + H+ <=> Pimeloyl-[acyl-carrier protein] methyl ester + NADP+ (R10122, EC 1.3.1.10). Catalysed by enoyl-[acyl-carrier protein] reductase I: fabI_1, fabI_2.
Step 10: Pimeloyl-[acyl-carrier protein] methyl ester => Pimeloyl-[acyl-carrier protein]. Reaction R09725.

## Further reactions
8-Amino-7-(carboxyamino)nonanoate => Dethiobiotin. 8-Amino-7-(carboxyamino)nonanoate + ATP <=> Dethiobiotin + ADP + Orthophosphate (R12934, EC 6.3.3.3). Catalysed by dethiobiotin synthetase: bioD.
Biotin => Biotinyl-5'-AMP. ATP + Biotin <=> Diphosphate + Biotinyl-5'-AMP (R01074, EC 6.3.4.15). Catalysed by BirA family transcriptional regulator, biotin operon repressor / biotin---[acetyl-CoA-carboxylase] ligase: birA (Pla133_08010).
Biotinyl-5'-AMP => Holo-[carboxylase]. Biotinyl-5'-AMP + Apo-[carboxylase] <=> AMP + Holo-[carboxylase] (R05145, EC 6.3.4.15). Catalysed by BirA family transcriptional regulator, biotin operon repressor / biotin---[acetyl-CoA-carboxylase] ligase: birA.

## Modules complete in this genome
Biotin biosynthesis, pimeloyl-ACP/CoA => biotin (M00123)
